Organism: Capsella rubella

Inferred computationally, by protein orthology, from the curated rice pathway; names of forms and residue numbers follow that pathway's proteins.

Steps (the source gives no order; links and order are inferred where one step's product is used by another):

Step 1: Activation of CDK-activating kinase
Reaction: Homologues of CAK + Carubv10001393m → CAK:CycH-1
Location: nucleoplasm
Where:
  Homologues of CAK = any of Carubv10011276m, Carubv10020570m, Carubv10020413m
  CAK:CycH-1 = complex of Homologues of CAK, Carubv10001393m
Followed by: step 3

Step 2: Formation of partially active CDKA:CycD complex
Reaction: Homologues of CDKA-1 + CycD → CDKA:CycD
Location: nucleoplasm
Where:
  Homologues of CDKA-1 = any of Carubv10017749m, Carubv10017746m
  CycD = any of Homologues of CycD2-1, Homologues of CycD3-2, Homologues of CycD4-1
  Homologues of CycD2-1 = any of Carubv10020630m, Carubv10020608m
  Homologues of CycD3-2 = any of Carubv10017462m, Carubv10005023m, Carubv10026622m
  Homologues of CycD4-1 = any of Carubv10001512m, Carubv10026812m, Carubv10023525m
  CDKA:CycD = complex of Homologues of CDKA-1, CycD
Followed by: step 3, step 4

Step 3: Formation of active Phospho-CDKA:CycD complex
Reaction: CDKA:CycD + ATP → Phospho-CDKA:CycD + ADP
Location: nucleoplasm
Enzyme or catalyst: CAK:CycH-1, cyclin-dependent protein serine/threonine kinase activity (EC 2.7.11.22)
Where:
  Phospho-CDKA:CycD = complex of CycD, Homologues of Phospho-CDKA-1
  Homologues of Phospho-CDKA-1 = any of phospho-Carubv10017749m, phospho-Carubv10017746m
  phospho-Carubv10017749m: with phosphorylated residue
  phospho-Carubv10017746m: with phosphorylated residue

Step 4: Inactivation of CDKA:CycD complex by binding of CDK inhibitors
Reaction: KRP + CDKA:CycD → CDKA:CycD:KRP
Location: nucleoplasm
Where:
  KRP = any of Homologues of KRP1, Homologues of KRP4
  Homologues of KRP1 = any of Carubv10024140m, Carubv10017966m
  Homologues of KRP4 = any of Carubv10014734m, Carubv10023701m, Carubv10027095m
  CDKA:CycD:KRP = complex of KRP, CDKA:CycD

Genes (19): Carubv10001393m, Carubv10001512m, Carubv10005023m, Carubv10011276m, Carubv10014734m, Carubv10017462m, Carubv10017746m, Carubv10017749m, Carubv10017966m, Carubv10020413m, Carubv10020570m, Carubv10020608m, Carubv10020630m, Carubv10023525m, Carubv10023701m, Carubv10024140m, Carubv10026622m, Carubv10026812m, Carubv10027095m

These steps make up the pathway: G1 phase
Plant Reactome R-CRU-9640760

Part of: Mitosis